Organism: Physcomitrium patens
Source: MapMan bin assignment (MapMan store resource 542)

Genes assigned to this bin (2):
- pp3c3_2290v3.1
- pp3c13_6130v3.1

MapMan bin: Protein modification > phosphorylation > protein tyrosine phosphatase (PTP) superfamily > classical PTP phosphatase
Identifier: 18.4.24.1
Parent bin: Protein modification > phosphorylation > protein tyrosine phosphatase (PTP) superfamily
